Polypeptide chain elongation in Mycolicibacterium poriferae

Class: Protein biosynthesis. Proteins placed by automatic annotation (unreviewed entries).

Other members. Genes: efp (MPOR_29710, A0A6N4VAU3)
